MapMan bin: Cell wall organisation > cell wall proteins > hydroxyproline-rich glycoprotein activities > arabinogalactan-protein activities > arabinogalactan protein glycosylation > hydroxyproline O-galactosyltransferase (GALT)
Species: Zoysia japonica ssp. nagirizaki
Database: MapMan bin assignment (PLAZA 5.0)
Identifier: 21.4.1.1.5.1
Parent bin: Cell wall organisation > cell wall proteins > hydroxyproline-rich glycoprotein activities > arabinogalactan-protein activities > arabinogalactan protein glycosylation

Genes assigned to this bin (5):
Zjn_sc00014.1.g07630.1.am.mkhc, Zjn_sc00105.1.g01190.1.sm.mkhc, Zjn_sc00014.1.g07620.1.sm.mkhc, Zjn_sc00030.1.g01630.1.sm.mkhc, Zjn_sc00030.1.g01620.1.sm.mkhc
